A KEGG organism pathway
Organism: Actinomarinicola tropica (Prokaryotes > Bacteria > Actinomycetota > Actinomarinicola)
Projected from a reference pathway through KEGG orthologs, so not all of it need apply to this organism.

## Reactions
- 1-Acyl-sn-glycerol 3-phosphate => Phosphatidate. Phosphatidate + CoA <=> 1-Acyl-sn-glycerol 3-phosphate + Acyl-CoA (R02241, EC 2.3.1.51). Catalysed by 1-acyl-sn-glycerol-3-phosphate acyltransferase: GH723_08320, GH723_08480, GH723_09125.
- Glycerol => sn-Glycerol 3-phosphate. ATP + Glycerol <=> ADP + sn-Glycerol 3-phosphate (R00847, EC 2.7.1.30). Catalysed by glycerol kinase: glpK (GH723_10955), GH723_11080.
- Acyl phosphate + sn-Glycerol 3-phosphate => 1-Acyl-sn-glycerol 3-phosphate. Acyl phosphate + sn-Glycerol 3-phosphate <=> 1-Acyl-sn-glycerol 3-phosphate + Orthophosphate (R12241, EC 2.3.1.275). Catalysed by acyl phosphate:glycerol-3-phosphate acyltransferase: GH723_13870.
- Digalactosyl-diacylglycerol => 1,2-Diacyl-3-beta-D-galactosyl-sn-glycerol. Digalactosyl-diacylglycerol + H2O <=> 1,2-Diacyl-3-beta-D-galactosyl-sn-glycerol + D-Galactose (R04470, EC 3.2.1.22). Catalysed by alpha-galactosidase: GH723_06780.
- D-Glyceraldehyde <=> D-Glycerate. D-Glyceraldehyde + NAD+ + H2O <=> D-Glycerate + NADH + H+ (R01752, EC 1.2.1.3). Catalysed by aldehyde dehydrogenase (NAD+): GH723_01790, GH723_13645, GH723_15090.
- D-Glycerate => 2-Phospho-D-glycerate. D-Glycerate + ATP <=> 2-Phospho-D-glycerate + ADP (R08572, EC 2.7.1.165). Catalysed by glycerate 2-kinase: GH723_15890.
- Acyl-[acyl-carrier protein] => Acyl phosphate. Acyl-[acyl-carrier protein] + Orthophosphate <=> Acyl phosphate + Acyl-carrier protein (R12240, EC 2.3.1.274). Catalysed by phosphate acyltransferase: plsX (GH723_06805).

The pathway described above: Glycerolipid metabolism - Actinomarinicola tropica
KEGG pathway atq00561
Class: Metabolism > Lipid metabolism
